Organism: Schrenkiella parvula
Source: MapMan bin assignment (PLAZA 5.0)

Genes assigned to this bin (1):
- SpUn0001_0720

MapMan bin: Photosynthesis > photophosphorylation > photosystem II > assembly > assembly factor (RBD1)
Identifier: 1.1.1.3.15
Parent bin: Photosynthesis > photophosphorylation > photosystem II > assembly
